MapMan bin: Photosynthesis > photophosphorylation > photosystem II > assembly > HCF244-OHP assembly factor complex > component OHP1
Species: Physcomitrium patens
Database: MapMan bin assignment (MapMan store resource 542)
Identifier: 1.1.1.3.7.2
Parent bin: Photosynthesis > photophosphorylation > photosystem II > assembly > HCF244-OHP assembly factor complex

Genes assigned to this bin (2):
- pp3c18_21050v3.1
- pp3c22_8010v3.1
